Organism: Rattus norvegicus (translated from human by orthology)
Evidence: text mining, prediction, high-throughput screens or automatic expansion of pathway diagrams; not curated as such by hand

Text-mined or predicted regulation:
- A6HC66 regulates transcription of [this gene product] [HTRIdb, PAZAR, DoRothEA confidence D; PMID 19828020]
- Transcription factors without a cited paper, each regulates transcription of [this gene product]: A0A8I5ZMQ8, Egr1, Ets1, Fos, Prdm14, Spi1 [PAZAR, DoRothEA confidence D]; A6KIC0, Nfya, Nfyb, Tgif2, Zkscan1 [ReMap, DoRothEA confidence D]; E2f4 [ARACNe-GTEx, PAZAR, DoRothEA confidence D]

Target: Grpel1
Identifier: A0A0G2JZA2